MapMan bin: Secondary metabolism > phenolics > p-coumaroyl-CoA biosynthesis > p-coumarate:CoA ligase (4CL)
Species: Cardamine hirsuta
Database: MapMan bin assignment (PLAZA 5.0)
Identifier: 9.2.1.3
Parent bin: Secondary metabolism > phenolics > p-coumaroyl-CoA biosynthesis

Genes assigned to this bin (4):
- CARHR056540
- CARHR097130
- CARHR097140
- CARHR041840
